# Redox homeostasis > glutathione-based redox regulation > glutathione S-transferase activities > class TCHQD glutathione S-transferase

Organism: Elaeis guineensis
Source: MapMan bin assignment (PLAZA 5.0)

Genes assigned to this bin (2):
- p5.00_sc00845_p0004
- p5.00_sc00045_p0113

Identifier: 10.3.3.6
Parent bin: Redox homeostasis > glutathione-based redox regulation > glutathione S-transferase activities
